Tricarboxylic acid cycle in Herbidospora galbida

Class: Carbohydrate metabolism. Proteins placed by automatic annotation (unreviewed entries).

Sub-pathway: (S)-malate from fumarate
Step 1 of 1: fumarate hydratase (EC 4.2.1.2). Genes: fumC (FDA94_35820, A0A4U3LZ17), fumC (FDA94_24495, A0A4U3MCB3)
  (S)-malate = fumarate + H2O [RHEA:12460]

Sub-pathway: isocitrate from oxaloacetate
Step 1 of 2: citrate synthase (unknown stereospecificity) (EC 2.3.3.16); citrate (Si)-synthase (EC 2.3.3.1). Genes: FDA94_04795 (A0A4U3MPP4)
  oxaloacetate + acetyl-CoA + H2O = citrate + CoA + H(+) [RHEA:16845]
Step 2 of 2: aconitate hydratase (EC 4.2.1.3). Genes: acnA (FDA94_19660, A0A4U3MCW8)
  citrate = D-threo-isocitrate [RHEA:10336]

Sub-pathway: succinyl-CoA from 2-oxoglutarate (dehydrogenase route)
Step 1 of 1: dihydrolipoyllysine-residue succinyltransferase (EC 2.3.1.61); oxoglutarate dehydrogenase (succinyl-transferring) (EC 1.2.4.2). Genes: FDA94_12875 (A0A4U3ML27)
  N(6)-[(R)-dihydrolipoyl]-L-lysyl-[protein] + succinyl-CoA = N(6)-[(R)-S(8)-succinyldihydrolipoyl]-L-lysyl-[protein] + CoA [RHEA:15213]
  N(6)-[(R)-lipoyl]-L-lysyl-[protein] + 2-oxoglutarate + H(+) = N(6)-[(R)-S(8)-succinyldihydrolipoyl]-L-lysyl-[protein] + CO2 [RHEA:12188]

Sub-pathway: succinate from succinyl-CoA (ligase route)
Step 1 of 1: succinate--CoA ligase (ADP-forming) (EC 6.2.1.5); succinate--CoA ligase (GDP-forming) (EC 6.2.1.4). Genes: sucC (FDA94_09610, A0A4U3MJC9), sucD (FDA94_09605, A0A4U3MN65), sucC (FDA94_04755, A0A4U3MQJ2), sucD (FDA94_04760, A0A4V5V052)
  succinate + ATP + CoA = succinyl-CoA + ADP + phosphate [RHEA:17661]
  GTP + succinate + CoA = succinyl-CoA + GDP + phosphate [RHEA:22120]

Not placed at a step:
Other members. Genes: FDA94_18850 (A0A4U3MFU1), FDA94_03955 (A0A4U3MPY4)
